# Lipid metabolism > lipid degradation > fatty acid degradation > auxiliary degradation activities > dienoyl-CoA isomerase

Organism: Medicago truncatula
Source: MapMan bin assignment (PLAZA 5.0)

Genes assigned to this bin (1):
- Medtr3g085700

Identifier: 5.7.3.5.2
Parent bin: Lipid metabolism > lipid degradation > fatty acid degradation > auxiliary degradation activities
